Clusters of the STRING functional association network
Organism: Morganella morganii

Oxidoreductase activity, acting on single donors with incorporation of molecular oxygen: AMG69369.1, AMG70776.1, AMG70851.1, AMG71625.1, AMG72088.1
Mostly uncharacterized, incl. Elongator protein 3, MiaB family, Radical SAM, and Major Facilitator Superfamily: AMG68916.1, AMG68917.1, AMG68918.1, kptA, AMG68935.1, AMG68936.1, AMG69212.1, AMG69455.1, AMG69559.1, AMG69560.1, AMG69681.1, AMG69682.1, AMG69683.1, AMG69684.1, AMG69751.1, AMG69752.1, AMG69753.1, AMG69754.1, AMG69868.1, AMG72279.1, AMG70331.1, AMG72289.1, AMG70334.1, AMG70335.1, AMG70336.1, AMG70337.1, AMG70347.1, AMG70588.1, AMG70589.1, AMG70590.1, rcnR, AMG70592.1, AMG70594.1, AMG70595.1, AMG70596.1, AMG70597.1, AMG70598.1, AMG70599.1, AMG70600.1, AMG70601.1, AMG70602.1, AMG70603.1, AMG70604.1, AMG70605.1, AMG70606.1, AMG71047.1, AMG71048.1, ampC, AMG71050.1, AMG72342.1, AMG71205.1, AMG71361.1, AMG71362.1, proP_1, AMG71792.1, AMG71793.1, AMG72384.1, AMG71942.1, AMG72056.1, AMG72059.1
Mostly uncharacterized, incl. Elongator protein 3, MiaB family, Radical SAM, and Major Facilitator Superfamily: AMG68916.1, AMG68917.1, AMG68918.1, kptA, AMG68935.1, AMG68936.1, AMG69212.1, AMG69455.1, AMG69559.1, AMG69560.1, AMG69681.1, AMG69682.1, AMG69683.1, AMG69684.1, AMG69751.1, AMG69752.1, AMG69753.1, AMG69754.1, AMG69868.1, AMG72279.1, AMG70334.1, AMG70335.1, AMG70336.1, AMG70337.1, AMG70347.1, AMG70588.1, AMG70589.1, AMG70590.1, rcnR, AMG70592.1, AMG70594.1, AMG70595.1, AMG70596.1, AMG70597.1, AMG70598.1, AMG70599.1, AMG70600.1, AMG70601.1, AMG70602.1, AMG70603.1, AMG70604.1, AMG70605.1, AMG70606.1, AMG71047.1, AMG71048.1, ampC, AMG71050.1, AMG72342.1, AMG71205.1, AMG71361.1, AMG71362.1, proP_1, AMG72384.1, AMG71942.1
Mostly uncharacterized, incl. Major Facilitator Superfamily, and RNA ligase activity: AMG68916.1, AMG68917.1, AMG68918.1, kptA, AMG68935.1, AMG68936.1, AMG69212.1, AMG69455.1, AMG69559.1, AMG69560.1, AMG69681.1, AMG69682.1, AMG69683.1, AMG69684.1, AMG69751.1, AMG69752.1, AMG69753.1, AMG69754.1, AMG69868.1, AMG72279.1, AMG70334.1, AMG70335.1, AMG70336.1, AMG70337.1, AMG70347.1, AMG71047.1, AMG71048.1, ampC, AMG71050.1, AMG71361.1, AMG71362.1, proP_1, AMG72384.1, AMG71942.1
Mostly uncharacterized, incl. RNA ligase activity, and Alpha-2-Macroglobulin: AMG68916.1, AMG68917.1, AMG68918.1, AMG69212.1, AMG69559.1, AMG69560.1, AMG69681.1, AMG69682.1, AMG69683.1, AMG69684.1, AMG72279.1, AMG70334.1, AMG70335.1, AMG70336.1, AMG70337.1, AMG71047.1, AMG71048.1, ampC, AMG71050.1, AMG71361.1, AMG71362.1, AMG72384.1, AMG71942.1
Mixed, incl. RNA ligase activity, and CDP-alcohol phosphatidyltransferase: AMG69681.1, AMG69682.1, AMG69683.1, AMG69684.1, AMG72279.1, AMG70334.1, AMG70335.1, AMG70336.1, AMG70337.1, AMG71361.1, AMG71362.1, AMG72384.1, AMG71942.1
Mixed, incl. PAP2 superfamily, and Permuted papain-like amidase enzyme, YaeF/YiiX, C92 family: AMG72279.1, AMG70334.1, AMG70335.1, AMG70336.1, AMG70337.1
Alpha-2-Macroglobulin, and Penicillin-Binding Protein C-terminus Family: AMG69212.1, AMG69559.1, AMG69560.1, AMG71047.1, AMG71048.1
Regulation of polysaccharide metabolic process, and Major Facilitator Superfamily: kptA, AMG68935.1, AMG68936.1, AMG69455.1, AMG69868.1, AMG70347.1, proP_1
Sigma-70 factor, region 1.2, and MerR-type HTH domain: dksA, cueR, rpoD, rpoH, bmrR_1, greA
Mixed, incl. Elongator protein 3, MiaB family, Radical SAM, and PAP2 superfamily: AMG70588.1, AMG70589.1, AMG70590.1, rcnR, AMG70592.1, AMG70594.1, AMG70595.1, AMG70596.1, AMG70597.1, AMG70598.1, AMG70599.1, AMG70600.1, AMG70601.1, AMG70602.1, AMG70603.1, AMG70604.1, AMG70605.1, AMG70606.1, AMG72342.1, AMG71205.1
Mixed, incl. Nickel cation transmembrane transporter activity, and Endoribonuclease L-PSP: AMG70589.1, AMG70590.1, rcnR, AMG70592.1, AMG70594.1, AMG70595.1, AMG70596.1
Mixed, incl. Elongator protein 3, MiaB family, Radical SAM, and PAP2 superfamily: AMG70597.1, AMG70598.1, AMG70599.1, AMG70600.1, AMG70601.1, AMG70602.1, AMG70603.1, AMG70604.1, AMG70605.1, AMG70606.1
Mixed, incl. PAP2 superfamily, and Acid-thiol ligase activity: AMG70598.1, AMG70601.1, AMG70602.1, AMG70604.1, AMG70605.1
Mixed, incl. Universal stress protein family, and 6-O-methylguanine DNA methyltransferase, DNA binding domain: AMG69045.1, raiA, AMG69172.1, cspE, AMG69721.1, AMG69821.1, AMG69822.1, nnrD, uspG_2, AMG69830.1, AMG69946.1, AMG69947.1, AMG69948.1, AMG69949.1, AMG69952.1, AMG69953.1, AMG70034.1, AMG70035.1, AMG70036.1, AMG70037.1, AMG72270.1, ydfG, AMG70407.1, AMG70642.1, uspF_2, AMG72311.1, uspF_1, AMG71676.1, AMG71677.1, AMG71680.1
Mixed, incl. Universal stress protein family, and 6-O-methylguanine DNA methyltransferase, DNA binding domain: AMG69045.1, raiA, AMG69172.1, cspE, AMG69721.1, AMG69821.1, AMG69822.1, nnrD, uspG_2, AMG69830.1, AMG70034.1, AMG70035.1, AMG70036.1, AMG70037.1, AMG70407.1, AMG70642.1, uspF_2, uspF_1, AMG71676.1, AMG71677.1, AMG71680.1
Mixed, incl. Universal stress protein family, and 6-O-methylguanine DNA methyltransferase, DNA binding domain: AMG69045.1, raiA, AMG69172.1, cspE, AMG69721.1, AMG69821.1, AMG69822.1, nnrD, uspG_2, AMG69830.1, AMG70034.1, AMG70035.1, AMG70036.1, AMG70037.1, AMG70407.1, uspF_1
Mixed, incl. Universal stress protein family, and DNA dealkylation: AMG69045.1, raiA, AMG69172.1, cspE, AMG69721.1, nnrD, uspG_2, AMG69830.1, AMG70407.1, uspF_1
UspA, and Helix_turn_helix multiple antibiotic resistance protein: AMG69045.1, nnrD, uspG_2, AMG69830.1, uspF_1
Mixed, incl. DNA dealkylation, and Cytosolic ribosome: raiA, AMG69172.1, cspE, AMG69721.1, AMG70407.1
Mixed, incl. 6-O-methylguanine DNA methyltransferase, ribonuclease-like domain, and Propionate catabolic process: AMG69821.1, AMG69822.1, AMG70034.1, AMG70035.1, AMG70036.1, AMG70037.1
Mixed, incl. Dihydrofolate reductase, and Protein of unknown function (DUF3024): AMG70642.1, uspF_2, AMG71676.1, AMG71677.1, AMG71680.1
Mixed, incl. Na+ dependent nucleoside transporter N-terminus, and Periplasmic binding protein-like domain: AMG69946.1, AMG69947.1, AMG69948.1, AMG69949.1, AMG69953.1, AMG72311.1
Mixed, incl. Pentose and glucuronate interconversions, and Phenazine biosynthesis-like protein: codB, AMG69437.1, AMG69438.1, AMG69439.1, AMG69440.1, AMG69441.1, AMG69451.1, AMG69452.1, AMG69453.1, AMG69454.1, AMG69657.1, AMG70014.1, AMG70015.1, AMG70016.1, ygjV, AMG70628.1, hit, uxaC, AMG71585.1, uxuA, AMG71587.1, AMG71588.1, AMG71589.1, AMG71590.1, AMG71643.1
Mixed, incl. Pentose and glucuronate interconversions, and This entry represents the C-terminal ligand binding domain of many members of the GntR family. This domain probably binds to a range of effector molecules that regulate the transcription of genes through the action of the N-terminal DNA-binding ...: AMG69451.1, AMG69452.1, AMG69453.1, AMG69454.1, uxaC, AMG71585.1, uxuA, AMG71587.1, AMG71588.1, AMG71589.1, AMG71590.1, AMG71643.1
Mixed, incl. Glucuronate catabolic process, and This domain family includes a range of different proteins. Such as antifreeze proteins and flagellar FlgA proteins, and CpaB pilus proteins.: AMG69454.1, uxaC, AMG71585.1, uxuA, AMG71587.1, AMG71588.1, AMG71589.1
Mixed, incl. Thioredoxin domain, and Reactive oxygen species metabolic process: AMG69191.1, AMG69192.1, AMG69193.1, trxA_2, AMG69343.1, msrB, tpx, sodB, purR, AMG70376.1, tsaA, AMG71298.1, ahpF, msrA, AMG71471.1, sodA, yibN
Mixed, incl. Pyrimidine-containing compound transmembrane transport, and Pyrimidine nucleobase catabolic process: codB, AMG69437.1, AMG69438.1, AMG69439.1, AMG69440.1, AMG69441.1
Reactive oxygen species metabolic process, and AhpC/TSA family: AMG69343.1, tpx, sodB, purR, AMG70376.1, tsaA, AMG71298.1, ahpF, AMG71471.1, sodA, yibN
Peroxiredoxin, AhpC-type, and Reactive oxygen species metabolic process: AMG69343.1, AMG70376.1, tsaA, AMG71298.1, ahpF, AMG71471.1
Mostly uncharacterized, incl. Biological process involved in symbiotic interaction, and JAB/MPN domain: AMG68963.1, AMG69072.1, AMG69284.1, AMG69483.1, AMG69484.1, AMG69509.1, AMG69510.1, AMG72232.1, AMG69513.1, AMG69514.1, AMG69515.1, AMG69825.1, AMG69826.1, AMG70185.1, AMG70186.1, AMG70247.1, AMG70248.1, AMG70249.1, AMG70250.1, AMG70251.1, AMG70471.1, AMG70472.1, AMG70473.1, AMG70474.1, AMG70475.1, AMG72298.1, AMG70476.1, AMG70477.1, AMG70478.1, AMG70479.1, AMG70480.1, AMG72299.1, AMG70481.1, AMG70482.1, AMG70483.1, AMG70484.1, AMG70485.1, AMG70486.1, AMG70487.1, AMG70488.1, AMG70489.1, AMG70490.1, AMG70491.1, AMG70492.1, AL531_11190, AMG70868.1, AMG70869.1, AMG70870.1, AMG70871.1, AMG71217.1, AMG71251.1, AMG71639.1, AMG71640.1, AMG71684.1
Mixed, incl. Biological process involved in symbiotic interaction, and JAB/MPN domain: AMG68963.1, AMG69072.1, AMG69284.1, AMG69483.1, AMG69484.1, AMG69509.1, AMG69510.1, AMG72232.1, AMG69513.1, AMG69514.1, AMG69515.1, AMG69825.1, AMG69826.1, AMG70185.1, AMG70186.1, AMG70247.1, AMG70248.1, AMG70249.1, AMG70250.1, AMG70251.1, AMG70475.1, AMG72298.1, AMG70476.1, AMG70477.1, AMG70478.1, AMG70479.1, AL531_11190, AMG70868.1, AMG70869.1, AMG70870.1, AMG70871.1, AMG71217.1, AMG71251.1, AMG71639.1, AMG71640.1, AMG71684.1
Mixed, incl. Biological process involved in symbiotic interaction, and JAB/MPN domain: AMG69072.1, AMG69483.1, AMG69484.1, AMG69509.1, AMG69510.1, AMG72232.1, AMG69513.1, AMG69514.1, AMG69515.1, AMG69825.1, AMG69826.1, AMG70247.1, AMG70248.1, AMG70249.1, AMG70250.1, AMG70251.1, AMG70475.1, AMG72298.1, AMG70476.1, AMG70477.1, AMG70478.1, AMG70479.1, AL531_11190, AMG70868.1, AMG70869.1, AMG70870.1, AMG70871.1, AMG71217.1, AMG71251.1, AMG71684.1
Mixed, incl. Biological process involved in symbiotic interaction, and JAB/MPN domain: AMG69072.1, AMG69483.1, AMG69484.1, AMG69509.1, AMG69510.1, AMG72232.1, AMG69513.1, AMG69514.1, AMG69515.1, AMG69825.1, AMG69826.1, AMG70475.1, AMG72298.1, AMG70476.1, AMG70477.1, AMG70478.1, AMG70479.1, AL531_11190, AMG70868.1, AMG70869.1, AMG70870.1, AMG70871.1, AMG71217.1, AMG71251.1, AMG71684.1
Mixed, incl. JAB/MPN domain, and Phage minor tail protein: AMG69509.1, AMG69510.1, AMG72232.1, AMG69513.1, AMG69514.1, AMG69515.1, AMG70475.1, AMG72298.1, AMG70476.1, AMG70477.1, AMG70478.1, AMG70479.1, AL531_11190, AMG70868.1, AMG70869.1, AMG70870.1, AMG70871.1
Mixed, incl. Fibronectin type 3 domain, and JAB/MPN domain: AMG69509.1, AMG69510.1, AMG72232.1, AMG69513.1, AMG69514.1, AMG69515.1, AMG70475.1, AMG72298.1, AMG70476.1, AMG70477.1, AMG70478.1, AMG70479.1
Mixed, incl. Fibronectin type 3 domain, and JAB/MPN domain: AMG69509.1, AMG69510.1, AMG72232.1, AMG69513.1, AMG69514.1, AMG69515.1
Mixed, incl. Deubiquitinase activity, and Fibronectin type 3 domain: AMG70475.1, AMG72298.1, AMG70476.1, AMG70477.1, AMG70478.1
Mixed, incl. Deubiquitinase activity, and Tail length tape measure protein: AL531_11190, AMG70868.1, AMG70869.1, AMG70870.1, AMG70871.1
Mixed, incl. Toprim domain, and Antitermination protein: AMG70247.1, AMG70248.1, AMG70249.1, AMG70250.1, AMG70251.1
